Malonyl-CoA biosynthesis in Pedobacter nutrimenti

Class: Lipid metabolism. Proteins placed by automatic annotation (unreviewed entries).

Sub-pathway: malonyl-CoA from acetyl-CoA
Step 1 of 1: biotin carboxylase (EC 6.3.4.14). Genes: B0O44_109190 (A0A318U8B4)
  N(6)-biotinyl-L-lysyl-[protein] + hydrogencarbonate + ATP = N(6)-carboxybiotinyl-L-lysyl-[protein] + ADP + phosphate + H(+) [RHEA:13501]
Step 1 of 1: acetyl-CoA carboxytransferase (EC 2.1.3.15). Genes: accD (B0O44_111104, A0A318U9Q7), accA (B0O44_108215, A0A318UCV8)
  N(6)-carboxybiotinyl-L-lysyl-[protein] + acetyl-CoA = N(6)-biotinyl-L-lysyl-[protein] + malonyl-CoA [RHEA:54728]

Not placed at a step:
Other members. Genes: B0O44_104103 (A0A318UCX4)
